Aor_draft (panAsp-GEM): Pentose and glucuronate interconversions
Organism: Aspergillus oryzae
9 reactions and 6 genes.

1. UDP-glucose dehydrogenase, EC 1.1.1.22
   H2O + 2 NAD(+) + UDP-glucose → 2 NADH + UDP-D-glucuronate  (cytoplasm)
   Genes: AO090005000972

2. UDP-glucuronosyltransferase, EC 2.4.1.17
   H2O + UDP-D-glucuronate → beta-D-glucosiduronic acids + UDP  (cytoplasm)
   Genes: AO090020000680;AO090020000681

3. Beta-glucuronidase, EC 3.2.1.31
   beta-D-glucosiduronic acids + H2O → D-glucuronate  (cytoplasm)
   Genes: AO090038000009

4. Glucuronate isomerase, EC 5.3.1.12
   D-glucuronate ⇌ D-fructuronate  (cytoplasm)

5. D-mannonate oxidoreductase, EC 1.1.1.57
   D-fructuronate + NADH ⇌ D-mannonate + NAD(+)  (cytoplasm)
   Genes: AO090011000230

6. Mannonate dehydratase, EC 4.2.1.8
   D-mannonate ⇌ 2-deoxy-D-gluconic acid + H2O  (cytoplasm)

7. 2-deoxy-D-gluconate 3-dehydrogenase, EC 1.1.1.125
   2-deoxy-D-gluconic acid + NAD(+) ⇌ 3-dehydro-2-deoxy-D-gluconate + NADH  (cytoplasm)
   Genes: AO090011000374;AO090003000277

8. 2-deoxy-D-gluconate 3-dehydrogenase, EC 1.1.1.125
   2-deoxy-D-gluconic acid + NAD(+) ⇌ 3-dehydro-2-deoxy-D-gluconate + NADH  (cytoplasm)
   Genes: AO090011000374;AO090003000277

9. Alpha-glucuronidase, EC 3.2.1.31
   beta-D-glucosiduronic acids + H2O → D-glucuronate  (cytoplasm)
   Genes: AO090026000127

Genes: AO090005000972, AO090020000680;AO090020000681, AO090038000009, AO090026000127, AO090011000230, AO090011000374;AO090003000277